MapMan bin: Protein modification > lipidation > glycophosphatidylinositol (GPI) anchor addition > GPI transamidase complex
Species: Salvia bowleyana
Database: MapMan bin assignment (PLAZA 5.0)
Identifier: 18.3.4.2
Parent bin: Protein modification > lipidation > glycophosphatidylinositol (GPI) anchor addition
Child terms with annotated genes: Protein modification > lipidation > glycophosphatidylinositol (GPI) anchor addition > GPI transamidase complex > component PIG-S (1); Protein modification > lipidation > glycophosphatidylinositol (GPI) anchor addition > GPI transamidase complex > component PIG-T (1); Protein modification > lipidation > glycophosphatidylinositol (GPI) anchor addition > GPI transamidase complex > component PIG-U (1); Protein modification > lipidation > glycophosphatidylinositol (GPI) anchor addition > GPI transamidase complex > component GAA1 (1)

Protein modification > lipidation > glycophosphatidylinositol (GPI) anchor addition > GPI transamidase complex > component PIG-S (1):
SalBow3G3653

Protein modification > lipidation > glycophosphatidylinositol (GPI) anchor addition > GPI transamidase complex > component PIG-T (1):
- SalBow6G3716

Protein modification > lipidation > glycophosphatidylinositol (GPI) anchor addition > GPI transamidase complex > component PIG-U (1):
SalBow1G6580

Protein modification > lipidation > glycophosphatidylinositol (GPI) anchor addition > GPI transamidase complex > component GAA1 (1):
SalBow7G2092
